# Photosynthesis > photophosphorylation > linear electron flow > ferredoxin-NADP reductase (FNR) activity

Organism: Lotus japonicus
Source: MapMan bin assignment (MapMan store resource 543)

Photosynthesis > photophosphorylation > linear electron flow > ferredoxin-NADP reductase (FNR) activity > ferredoxin-NADP oxidoreductase (1):
lotjagi4g1v0128500

Photosynthesis > photophosphorylation > linear electron flow > ferredoxin-NADP reductase (FNR) activity > FNR membrane-tethering (2):
- lotjagi3g1v0505300
- lotjagi3g1v0393600

Photosynthesis > photophosphorylation > linear electron flow > ferredoxin-NADP reductase (FNR) activity > regulatory protein (LIR1) of FNR activity (1):
- lotjagi3g1v0038700

Identifier: 1.1.5.2
Parent bin: Photosynthesis > photophosphorylation > linear electron flow
Child terms with annotated genes: Photosynthesis > photophosphorylation > linear electron flow > ferredoxin-NADP reductase (FNR) activity > ferredoxin-NADP oxidoreductase (1); Photosynthesis > photophosphorylation > linear electron flow > ferredoxin-NADP reductase (FNR) activity > FNR membrane-tethering (2); Photosynthesis > photophosphorylation > linear electron flow > ferredoxin-NADP reductase (FNR) activity > regulatory protein (LIR1) of FNR activity (1)
